# Glutathione Synthetase Deficiency (SMP0120705, PW121964)

Organism: Rattus norvegicus
Category: Disease

## Description
Glutathione Synthetase Deficiency (5-Oxoprolinuria; Pyroglutamic Aciduria) is caused by a defect in the GSS gene which codes for glutathione synthetase. Glutathione synthetase is the second enzyme in the glutathione biosynthesis pathway. It catalyses the condensation of gamma-glutamylcysteine and glycine, to form glutathione. A defect in this enzyme results in accumulation of pyroglutamic acid and gamma-glutamylcysteine in urine and blood; decrease level of glutathione in erythrocytes; increase urinary excretion of 5-oxoproline. Glutathione synthetase deficiency can be classified into three types: mild, moderate and severe. Mild glutathione synthetase deficiency usually results in the destruction of red blood cells (hemolytic anemia). Rarely, affected people also excrete large amounts of a compound called 5-oxoproline in their urine (5-oxoprolinuria). This compound builds up when glutathione is not processed correctly in cells. Individuals with moderate glutathione synthetase deficiency may experience symptoms beginning shortly after birth including hemolytic anemia, 5-oxoprolinuria, and elevated acidity in the blood and tissues (metabolic acidosis). In addition to the features present in moderate glutathione synthetase deficiency, individuals affected by the severe form of this disorder may experience neurological symptoms. These problems may include seizures; a generalized slowing down of physical reactions, movements, and speech (psychomotor retardation); mental retardation; and a loss of coordination (ataxia). Some people with severe glutathione synthetase deficiency also develop recurrent bacterial infections.

## Reactions and transport
1. (5-L-Glutamyl)-L-amino acid => L-amino acid + Pyroglutamic acid; catalysed by Gamma-glutamylcyclotransferase (Ggct); EC 2.3.2.4; in Cytosol
2. Adenosine triphosphate + Pyroglutamic acid + 2 Water => Adenosine diphosphate + Phosphoric acid + L-Glutamic acid; catalysed by 5-oxoprolinase (Oplah); EC 3.5.2.9; in Cytosol
3. L-Cysteine + Adenosine triphosphate + L-Glutamic acid => Adenosine diphosphate + Phosphoric acid + γ-Glutamylcysteine; catalysed by Glutamate--cysteine ligase (Gclm, Gclc); EC 6.3.2.2; in Cytosol
4. γ-Glutamylcysteine => L-Cysteine + Pyroglutamic acid; catalysed by Gamma-glutamylcyclotransferase (Ggct); EC 2.3.2.4; in Cytosol
5. Glycine + Adenosine triphosphate + γ-Glutamylcysteine => Adenosine diphosphate + Phosphoric acid + Glutathione; catalysed by Glutathione synthetase (Gss); EC 6.3.2.3; in Cytoplasm
6. Glutathione + L-amino acid => Cysteinylglycine + (5-L-Glutamyl)-L-amino acid; catalysed by Gamma-glutamyltransferase 6 (Ggt6); in Cell Membrane
7. Cysteinylglycine + Water => L-Cysteine + Glycine; catalysed by Caspase-3 (Casp3), Aminopeptidase N (Anpep); EC 3.4.11.2; in Cytosol
8. Glutathione + Bromomethane => S-(methyl)glutathione + Hydrogen bromide; catalysed by Glutathione S-transferase omega-2 (Gsto2); in Cytosol
9. S-(methyl)glutathione + Water => Methyl-S-Cysteinylglycine + L-Glutamic acid; catalysed by Gamma-glutamyltransferase 6 (Ggt6); in Cytosol
10. Methyl-S-Cysteinylglycine + Water => Methyl-S-cystein + Glycine; catalysed by Aminopeptidase N (Anpep), Caspase-3 (Casp3); EC 3.4.11.2; in Cytosol
11. Hydrogen peroxide + 2 Glutathione => 2 Water + Oxidized glutathione; catalysed by Glutathione peroxidase 1 (Gpx1); EC 1.11.1.9; in Cytoplasm
12. Oxidized glutathione + NADPH <=> 2 Glutathione + NADP; catalysed by Glutathione reductase, mitochondrial (Dld); EC 1.8.1.7; in Mitochondrion

## Linked pathways
Cysteine Metabolism (SMP0000013) via L-Cysteine; Taurine and Hypotaurine Metabolism (SMP0000021) via L-Cysteine; Glutamate Metabolism (SMP0000072) via L-Glutamic acid

## Proteins
Gamma-glutamyl cyclotransferase (Ggct, D3ZPV8); 5-oxoprolinase (Oplah, Q5U3Z8); Glutathione peroxidase 1 (Gpx1, Q91WZ5); Glutathione S-transferase omega-2 (Gsto2, Q6AXV9); Aminopeptidase N (Anpep, Q9JHP4); Glutathione hydrolase 6 (Ggt6, Q6IE08); Glutamate--cysteine ligase regulatory subunit (Gclm, P48508); Glutamate--cysteine ligase catalytic subunit (Gclc, P19468); Caspase-3 (Casp3, Q62993); Dihydrolipoyl dehydrogenase, mitochondrial (Dld, Q6P6R2); Glutathione synthetase (Gss, P46413)

## Metabolites
(5-L-Glutamyl)-L-amino acid; Adenosine diphosphate; Adenosine triphosphate; Bromomethane; Cysteinylglycine; Glutathione; Glycine; Hydrogen bromide; Hydrogen peroxide; L-Cysteine; L-Glutamic acid; L-amino acid; Methyl-S-Cysteinylglycine; Methyl-S-cystein; NADP; NADPH; Oxidized glutathione; Phosphoric acid; Pyroglutamic acid; S-(methyl)glutathione; Water; γ-Glutamylcysteine